Clusters of the STRING functional association network
Organism: Kingella kingae

Bacterial secretion system, and Bacterial DNA topoisomerase I DNA-binding domain: CRZ19952.1, CRZ19953.1, CRZ19956.1, CRZ19957.1, CRZ19958.1, CRZ19959.1, CRZ19960.1, CRZ19961.1, CRZ19962.1, CRZ19963.1, CRZ19964.1, CRZ19965.1, CRZ19966.1, CRZ19967.1, CRZ19968.1, CRZ19969.1, CRZ19972.1, traS, CRZ20124.1, virB11, virB10, virB9, virB8, virB6, virB5, virB4, virB3, virB1, CRZ20823.1
Bacterial secretion system: CRZ19952.1, CRZ19953.1, CRZ19957.1, CRZ19958.1, CRZ19959.1, CRZ19966.1, CRZ19968.1, CRZ19969.1, CRZ19972.1, traS, CRZ20124.1, virB11, virB10, virB9, virB8, virB6, virB4, virB3, virB1, CRZ20823.1
Secretion by the type IV secretion system, and Conjugal transfer protein: CRZ19952.1, CRZ19953.1, CRZ19957.1, CRZ19958.1, CRZ19959.1, CRZ19968.1, traS, CRZ20124.1, virB11, virB10, virB9, virB8
Protein secretion by the type IV secretion system, and Conjugal transfer protein: CRZ19957.1, CRZ19958.1, CRZ19959.1, CRZ19968.1, virB10, virB9, virB8
Sulfur amino acid metabolic process, and Carbon-sulfur lyase activity: gafA, cysS, metE, metF, metZ, CRZ20000.1, pre, metK, thrB, luxS, mtnN, cysE, metC, cysK
TrbL/VirB6 plasmid conjugal transfer protein, and Type IV secretory pathway, VirB3-like protein: CRZ19966.1, CRZ19969.1, virB6, virB4, virB3
Type IV secretion system proteins, and DDE transposase sub-family: CRZ19963.1, CRZ19964.1, CRZ19965.1, CRZ19967.1, virB5
Mixed, incl. TrbC/VIRB2 pilin, and DDE transposase sub-family: virB7, virB2, CRZ20145.1, CRZ20146.1, CRZ20147.1
Transsulfuration, and Phosphorylase superfamily: metZ, thrB, luxS, mtnN, metC
Mixed, incl. Zinc ion binding: CRZ20128.1, CRZ20129.1, CRZ20130.1, CRZ20131.1, CRZ20132.1
TrbC/VIRB2 pilin, and Lytic transglycosylase activity: CRZ19970.1, CRZ19971.1, mltB, CRZ19975.1, CRZ19977.1
Mostly uncharacterized, incl. TrbM, and Primase C terminal 2 (PriCT-2): CRZ19946.1, CRZ19947.1, CRZ19948.1, CRZ19949.1, CRZ19950.1, CRZ19951.1, yefM-2, yoeB, CRZ20011.1, CRZ20012.1, CRZ20013.1, traL, CRZ20015.1, CRZ20016.1, intD, KKKWG1_0904, traL-2, trbM, CRZ20123.1, int, alpA, CRZ21276.1, CRZ21277.1, CRZ21278.1
Mixed, incl. Primase C terminal 2 (PriCT-2)   , and Cell aggregation: CRZ19946.1, CRZ19947.1, CRZ19948.1, CRZ19949.1, CRZ19950.1, CRZ19951.1, yefM-2, yoeB, traL, KKKWG1_0904, traL-2, trbM, CRZ20123.1, int, alpA, CRZ21276.1, CRZ21277.1, CRZ21278.1
Mixed, incl. Primase C terminal 2 (PriCT-2)   , and TrbM: CRZ19951.1, traL, KKKWG1_0904, traL-2, trbM, CRZ20123.1, int, alpA, CRZ21276.1, CRZ21277.1, CRZ21278.1
Primase C terminal 2 (PriCT-2)   , and DNA primase activity: CRZ19951.1, traL, CRZ20123.1, int, CRZ21278.1
Mixed, incl. YoeB-like toxin of bacterial type II toxin-antitoxin system, and Antitoxin Phd_YefM, type II toxin-antitoxin system: CRZ19948.1, CRZ19949.1, CRZ19950.1, yefM-2, yoeB
Mixed, incl. TrbM, and Pfam phage integrase family: CRZ20011.1, CRZ20012.1, CRZ20013.1, CRZ20015.1, CRZ20016.1, intD
Mixed, incl. Response to antibiotic, and DNA integration: ydcM, CRZ20042.1, nhaC, slyX, yqaA, CRZ20047.1, KKKWG1_0919, strB, strA, repC, blaT, tnpR, rep, CRZ20104.1, strA-2, CRZ20109.1, tetD, tetC, tetA, tetR, jemC, CRZ20115.1, jemB, jemA, CRZ20118.1, tnpR-2, tnpA, pacA, CRZ20804.1, CRZ20805.1, CRZ21095.1, ydcM-2, CRZ21097.1, strB-2
Mixed, incl. Response to antibiotic, and DNA strand exchange activity: KKKWG1_0919, strB, strA, repC, blaT, tnpR, rep, CRZ20104.1, strA-2, CRZ20109.1, tetD, tetC, tetA, tetR, jemC, CRZ20115.1, jemB, CRZ20118.1, tnpR-2, tnpA, pacA, CRZ20804.1, CRZ20805.1, strB-2
Mixed, incl. Listeria monocytogenes entry into host cells, and SGNH hydrolase superfamily: strA-2, CRZ20109.1, tetD, tetC, tetA, tetR, jemC, CRZ20115.1, jemB, CRZ20118.1, pacA, CRZ20804.1, CRZ20805.1, strB-2
Mixed, incl. Listeria monocytogenes entry into host cells, and Bacterial regulatory proteins, tetR family: tetD, tetC, tetA, tetR, CRZ20118.1
Mixed, incl. Phosphotransferase enzyme family, and Listeria monocytogenes entry into host cells: strA-2, CRZ20109.1, jemC, CRZ20115.1, jemB, strB-2
Mixed, incl. DNA strand exchange activity, and DNA replication initiation: KKKWG1_0919, strB, strA, repC, blaT, tnpR, rep, CRZ20104.1, tnpR-2, tnpA
Mixed, incl. Antibiotic metabolic process, and DNA replication initiation: KKKWG1_0919, strB, strA, repC, blaT
DNA strand exchange activity, and DNA replication initiation: tnpR, rep, CRZ20104.1, tnpR-2, tnpA
Mixed, incl. L-glutamate import, and Gluconokinase activity: ydcM, CRZ20042.1, nhaC, slyX, yqaA, CRZ20047.1, jemA, CRZ21095.1, ydcM-2, CRZ21097.1
Mixed, incl. Gluconokinase activity, and SNARE associated Golgi protein: ydcM, CRZ20042.1, nhaC, slyX, yqaA
Mixed, incl. ATP-binding cassette (ABC) transporter complex, and Secondary active transmembrane transporter activity: troB, denV, CRZ19242.1, CRZ19334.1, CRZ19335.1, CRZ19635.1, CRZ20018.1, CRZ20019.1, CRZ20352.1, CRZ20354.1, dctA, zupT, CRZ21165.1, cstA, ybdD, CRZ21170.1
Mixed, incl. ATP-binding cassette (ABC) transporter complex, and Monocarboxylic acid transmembrane transporter activity: troB, denV, CRZ19242.1, CRZ19635.1, CRZ20352.1, CRZ20354.1, CRZ21165.1, cstA, ybdD, CRZ21170.1
ATP-binding cassette (ABC) transporter complex, and Cell adhesion: troB, denV, CRZ19242.1, CRZ19635.1, CRZ20354.1
5-methyltetrahydropteroyltri-L-glutamate-dependent methyltransferase activity, and One-carbon metabolic process: gafA, metE, metF, CRZ20000.1, metK
Mixed, incl. Symport, and Aminoglycan catabolic process: CRZ19334.1, CRZ19335.1, CRZ20018.1, CRZ20019.1, dctA, zupT
Mixed, incl. Solute-binding protein family 3/N-terminal domain of MltF, and ABC transporters: metN, CRZ19184.1, metI, CRZ19233.1, CRZ19234.1, pcnB, metQ, CRZ19273.1, CRZ19415.1, CRZ19421.1, CRZ19661.1, CRZ19662.1, CRZ19663.1, CRZ19665.1, CRZ19691.1, CRZ19713.1, CRZ19714.1, CRZ19716.1, hisJ, CRZ19718.1, CRZ19719.1, yafQ, CRZ19723.1, CRZ19724.1, glnH, CRZ20254.1, CRZ20255.1, CRZ20256.1, hisJ-2, CRZ20260.1, CRZ20261.1, yecC, yecS, tcyA, pyrC, dsbD-2, CRZ20270.1, CRZ20420.1, tcyA2, CRZ20484.1, CRZ21007.1, CRZ21016.1, gltL, gltI, CRZ21025.1, gltL-2, CRZ21178.1, CRZ21214.1, oppA, oppB, oppC, oppD, oppF, CRZ21314.1, CRZ21399.1, CRZ21421.1, CRZ21422.1, CRZ21423.1, metI-2
Mixed, incl. Solute-binding protein family 3/N-terminal domain of MltF, and Hydrolase activity, acting on carbon-nitrogen (but not peptide) bonds, in cyclic amides: CRZ19273.1, CRZ19415.1, CRZ19421.1, CRZ19661.1, CRZ19662.1, CRZ19663.1, CRZ19665.1, CRZ19691.1, CRZ19713.1, CRZ19714.1, CRZ19716.1, hisJ, CRZ19718.1, CRZ19719.1, yafQ, CRZ19723.1, CRZ19724.1, glnH, CRZ20254.1, CRZ20255.1, CRZ20256.1, hisJ-2, CRZ20260.1, CRZ20261.1, yecC, yecS, tcyA, pyrC, dsbD-2, CRZ20270.1, CRZ20420.1, tcyA2, CRZ20484.1, CRZ21007.1, CRZ21016.1, gltL, gltI, CRZ21025.1, gltL-2, CRZ21178.1
Solute-binding protein family 3/N-terminal domain of MltF, and ABC-type amino acid transport system, ATPase component, HisP-type: CRZ19273.1, CRZ19415.1, CRZ19421.1, CRZ19661.1, CRZ19662.1, CRZ19663.1, CRZ19665.1, CRZ19691.1, glnH, CRZ20254.1, CRZ20255.1, CRZ20256.1, hisJ-2, CRZ20260.1, CRZ20261.1, yecC, yecS, tcyA, CRZ20420.1, tcyA2, CRZ20484.1, CRZ21007.1, CRZ21016.1, gltL, gltI, CRZ21025.1, gltL-2, CRZ21178.1
Bacterial periplasmic substrate-binding proteins, and ABC-type amino acid transporter activity: CRZ19273.1, CRZ19415.1, CRZ19421.1, CRZ19661.1, CRZ19662.1, CRZ19663.1, CRZ19665.1, CRZ19691.1, glnH, yecC, yecS, tcyA, CRZ20420.1, tcyA2, CRZ20484.1, CRZ21007.1, CRZ21016.1, gltL, gltI, CRZ21025.1, gltL-2, CRZ21178.1
Bacterial periplasmic substrate-binding proteins, and ABC-type amino acid transport system, ATPase component, HisP-type: CRZ19273.1, CRZ19415.1, CRZ19421.1, CRZ19691.1, glnH, yecC, yecS, tcyA, CRZ20420.1, tcyA2, CRZ20484.1, CRZ21007.1, CRZ21025.1, gltL-2, CRZ21178.1
Bacterial periplasmic substrate-binding proteins, and ABC-type amino acid transport system, ATPase component, HisP-type: CRZ19691.1, glnH, yecC, yecS, tcyA, tcyA2, CRZ20484.1, CRZ21007.1, CRZ21025.1, gltL-2
Bacterial periplasmic substrate-binding proteins, and ABC-type amino acid transport system, ATPase component, HisP-type: CRZ19691.1, glnH, CRZ20484.1, CRZ21025.1, gltL-2
Mixed, incl. Bacterial extracellular solute-binding proteins, family 3, and 4Fe-4S binding domain: CRZ20254.1, CRZ20255.1, CRZ20256.1, hisJ-2, CRZ20260.1, CRZ20261.1
